Organism: Rattus norvegicus (translated from human by orthology)
Evidence: text mining, prediction, high-throughput screens or automatic expansion of pathway diagrams; not curated as such by hand

Text-mined or predicted regulation:
- Fos (Protein c-Fos) regulates transcription of [this gene product] [PAZAR, DoRothEA confidence D; PMID 20139302]
- Transcription factors without a cited paper, each regulates transcription of [this gene product]: A0A0A0MY02, A0A8I5ZY95, A0A8I6AMA1, A6HC66, A6HIJ2, A6HTZ6, A6I0N3, A6IHA5, A6IUK8, A6JL60, A6K4S7, Arid3a, Atf3, Atf4, Atf7, Bach2, Batf, Bcl11a, Bcl6, Creb1, Crem, E2f4, E2f6, Erg, Etv1, Fli1, Fosl1, Fosl2, Foxp2, Hbp1, Hsf1, Jund, Kdm5b, Klf1, Klf5, Klf6, Maf, Mafb, Maff, Max, Mbd2, Mef2a, Mef2c, Mxi1, Myc, Mynn, Neurod1, Nfe2, Nfe2l2, Nfkb1, Nfkb2, Nr2f1, Nr2f2, Nr3c1, Nr5a2, Nrf1, Pax5, Pgr, Pknox1, Rbpj, Rela, Runx1, Runx3, Rxra, Smad4, Snai2, Sox6, Sox9, Tcf12, Tcf3, Tcf7l2, Terf1, Terf2, Tfap2a, Thap1, Tp63, Yy1, Zeb1, Zfp658, Zfx, Zhx2, Znf143 [ReMap, DoRothEA confidence D]; A0A0G2K7Q3, Foxk2, Mbd1, Mnt, Znf740 [ARACNe-GTEx, ReMap, DoRothEA confidence C]; A0A8I5ZMQ8, Egr1, Esr1, Ets1, Spi1, Zfp263 [PAZAR, ReMap, DoRothEA confidence B]; A6KCI3, Meis2, Q6MG87, Rara [JASPAR, ReMap, DoRothEA confidence C]; Bhlhe40 [HOCOMOCO, ReMap, DoRothEA confidence C]; Foxa1, Gata2, Gata3, Mitf, Tal1 [PAZAR, DoRothEA confidence D]; Hnf4a [HOCOMOCO, PAZAR, DoRothEA confidence C]; Nfya, Sp1 [ENCODE-proximal, ReMap, DoRothEA confidence D]; Tfap2c [HOCOMOCO, PAZAR, ReMap, DoRothEA confidence B]

Target: Ankrd11
Identifier: A0A8I6AA00